Chromatin organisation > post-translational histone modification > histone deacetylation > HD1 histone deacetylase family > class-I histone deacetylase activities > SNL-HDA19 histone deacetylase complex > associated component SAP18
Eragrostis curvula, MapMan bin assignment (PLAZA 5.0)

Identifier: 12.3.2.1.1.2.3
Parent bin: Chromatin organisation > post-translational histone modification > histone deacetylation > HD1 histone deacetylase family > class-I histone deacetylase activities > SNL-HDA19 histone deacetylase complex

Genes assigned to this bin (1):
- EJB05_25433
